Lipid-A-precursor biosynthesis

Organism: Papaver somniferum
Source: Plant Reactome R-PSO-1119323

Inferred computationally, by protein orthology, from the curated rice pathway; names of forms and residue numbers follow that pathway's proteins.

Part of: Fatty acid and lipid metabolism

Steps:

(1) Lipid-A-disaccharide synthase
Inputs: 2,3-bis(3-hydroxymyristoyl)-beta-D-glucosaminyl 1-phosphate + UDP-2,3-bis(3-hydroxymyristoyl)glucosamine
Outputs: lipid A disaccharide + UDP
Compartment: cytosol
Catalyst: Homologues of lipid-A-disaccharide synthase family protein (LOC_OS01G54900.1), lipid-A-disaccharide synthase activity (EC 2.4.1.182)
Where:
  2,3-bis(3-hydroxymyristoyl)-beta-D-glucosaminyl 1-phosphate = lipid X
  UDP-2,3-bis(3-hydroxymyristoyl)glucosamine = UDP-2,3-bis(3-hydroxytetradecanoyl)-D-glucosamine
  lipid A disaccharide = 2,3,2',3'-tetrakis(3-hydroxytetradecanoyl)-alpha-D-glucosaminyl-1,6-beta-D-glucosamine 1-phosphate
  Homologues of lipid-A-disaccharide synthase family protein (LOC_OS01G54900.1) = any of C5167_039107, LOC113288061

Members (2): C5167_039107, LOC113288061